Metabolic network rhea_EMENI of Emericella nidulans (strain FGSC A4 / ATCC 38163 / CBS 112.46 / NRRL 194 / M139) (Aspergillus nidulans): one group of reactions.

- xanthine dehydrogenase: NADH + xanthine + H(+) <=> NAD(+) + hypoxanthine + H2O [generic compartment 1]. Genes: hxA
- xanthine dehydrogenase: urate + NADH + H(+) <=> NAD(+) + xanthine + H2O [generic compartment 1]. Genes: hxA
- formate dehydrogenase: NADH + CO2 <=> NAD(+) + formate [generic compartment 1]. Genes: AN6525

Group: Oxidoreductases: acting on CH or CH2 groups (EC 1.17)
